A KEGG organism pathway
Organism: Arcobacter iocasae (Prokaryotes > Bacteria > Campylobacterota > Arcobacter)
Projected from a reference pathway through KEGG orthologs, so not all of it need apply to this organism.
Only part of this genome's gene assignments is listed here.

## Reaction sequence 1
1) Pyruvate + Thiamin diphosphate => 2-(alpha-Hydroxyethyl)thiamine diphosphate. Pyruvate + Thiamin diphosphate <=> 2-(alpha-Hydroxyethyl)thiamine diphosphate + CO2 (R00014, EC 1.2.4.1). Catalysed by pyruvate dehydrogenase E1 component: aceE (LXN10_03640).
2) 2-(alpha-Hydroxyethyl)thiamine diphosphate + Enzyme N6-(lipoyl)lysine <=> [Dihydrolipoyllysine-residue acetyltransferase] S-acetyldihydrolipoyllysine + Thiamin diphosphate (R03270, EC 1.2.4.1). Catalysed by pyruvate dehydrogenase E1 component: aceE.
3) [Dihydrolipoyllysine-residue acetyltransferase] S-acetyldihydrolipoyllysine <=> Acetyl-CoA + Enzyme N6-(dihydrolipoyl)lysine. Acetyl-CoA + Enzyme N6-(dihydrolipoyl)lysine <=> CoA + [Dihydrolipoyllysine-residue acetyltransferase] S-acetyldihydrolipoyllysine (R02569, EC 2.3.1.12). Catalysed by pyruvate dehydrogenase E2 component (dihydrolipoyllysine-residue acetyltransferase): aceF (LXN10_03645).
Alternative to steps 1-3: Pyruvate => Acetyl-CoA. Pyruvate + CoA + NAD+ <=> Acetyl-CoA + CO2 + NADH + H+ (R00209, EC 1.2.1.104). Catalysed by pyruvate dehydrogenase E1 component: aceE; dihydrolipoyl dehydrogenase: lpdA (LXN10_03650); pyruvate dehydrogenase E2 component (dihydrolipoyllysine-residue acetyltransferase): aceF.
4) Enzyme N6-(dihydrolipoyl)lysine <=> Enzyme N6-(lipoyl)lysine. Enzyme N6-(dihydrolipoyl)lysine + NAD+ <=> Enzyme N6-(lipoyl)lysine + NADH + H+ (R07618, EC 1.8.1.4). Catalysed by dihydrolipoyl dehydrogenase: lpdA.

## Further reactions
Acetyl-CoA <=> Acetyl phosphate. Acetyl-CoA + Orthophosphate <=> CoA + Acetyl phosphate (R00230, EC 2.3.1.8). Catalysed by phosphate acetyltransferase: pta (LXN10_10350).
Oxaloacetate <=> (S)-Malate. (S)-Malate + NAD+ <=> Oxaloacetate + NADH + H+ (R00342, EC 1.1.1.37). Catalysed by malate dehydrogenase: mdh (LXN10_00300).
Phosphoenolpyruvate => Pyruvate. ATP + Pyruvate <=> ADP + Phosphoenolpyruvate (R00200, EC 2.7.1.40). Catalysed by pyruvate kinase: pyk (LXN10_04750).
Acetyl-CoA => Acetoacetyl-CoA. 2 Acetyl-CoA <=> CoA + Acetoacetyl-CoA (R00238, EC 2.3.1.9). Catalysed by acetyl-CoA C-acetyltransferase: LXN10_04280.
Acetyl-CoA => (R)-2-Hydroxybutane-1,2,4-tricarboxylate. Acetyl-CoA + H2O + 2-Oxoglutarate <=> (R)-2-Hydroxybutane-1,2,4-tricarboxylate + CoA (R00271, EC 2.3.3.14). Catalysed by homocitrate synthase NifV: nifV (LXN10_07065).
Pyruvate => Acetate. Pyruvate + Ubiquinone + H2O <=> Acetate + Ubiquinol + CO2 (R03145, EC 1.2.5.1). Catalysed by pyruvate dehydrogenase (quinone): poxB (LXN10_02680).
Acetyl-CoA => Malonyl-CoA. ATP + Acetyl-CoA + HCO3- <=> ADP + Orthophosphate + Malonyl-CoA (R00742, EC 6.4.1.2). Catalysed by acetyl-CoA carboxylase carboxyl transferase subunit beta: accD (LXN10_09975); acetyl-CoA carboxylase biotin carboxyl carrier protein: accB (LXN10_07290).
Acetyl-CoA => alpha-Isopropylmalate. alpha-Isopropylmalate + CoA <=> Acetyl-CoA + 3-Methyl-2-oxobutanoic acid + H2O (R01213, EC 2.3.3.13). Catalysed by 2-isopropylmalate synthase: LXN10_10020.
Oxaloacetate <=> Phosphoenolpyruvate. ATP + Oxaloacetate <=> ADP + Phosphoenolpyruvate + CO2 (R00341, EC 4.1.1.49). Catalysed by phosphoenolpyruvate carboxykinase (ATP): pckA (LXN10_14965).
Phosphoenolpyruvate => Pyruvate. Nucleoside triphosphate + Pyruvate <=> NDP + Phosphoenolpyruvate (R02320, EC 2.7.1.40). Catalysed by pyruvate kinase: pyk.
(S)-Malate <=> Fumarate. (S)-Malate <=> Fumarate + H2O (R01082, EC 4.2.1.2). Catalysed by fumarate hydratase, class I: LXN10_08800; fumarate hydratase, class II: fumC (LXN10_05850).
Fumarate => Succinate. Quinone + Succinate <=> Hydroquinone + Fumarate (R02164, EC 1.3.5.1). Catalysed by succinate dehydrogenase iron-sulfur subunit: LXN10_04170.
(R)-S-Lactoylglutathione => (R)-Lactate. (R)-S-Lactoylglutathione + H2O <=> Glutathione + (R)-Lactate (R01736, EC 3.1.2.6). Catalysed by hydroxyacylglutathione hydrolase: LXN10_14620.
Methylglyoxal => Pyruvate. Methylglyoxal + NAD+ + H2O <=> Pyruvate + NADH + H+ (R00203, EC 1.2.1.22). Catalysed by lactaldehyde dehydrogenase / glycolaldehyde dehydrogenase: aldA (LXN10_06745), aldA (LXN10_12300).
(S)-Lactaldehyde => (S)-Lactate. (S)-Lactaldehyde + NAD+ + H2O <=> (S)-Lactate + NADH + H+ (R01446, EC 1.2.1.22). Catalysed by lactaldehyde dehydrogenase / glycolaldehyde dehydrogenase: aldA.

Name of this pathway: Pyruvate metabolism - Arcobacter iocasae
KEGG pathway aie00620
Class: Metabolism > Carbohydrate metabolism

## Modules complete in this genome
Phosphate acetyltransferase-acetate kinase pathway, acetyl-CoA => acetate (M00579)
Pyruvate oxidation, pyruvate => acetyl-CoA (M00307)
